Histidine metabolism in Vibrio aphrogenes
Subsystem of 1891186.3 (emmamglass/ProbioticsAndWomensHealth), a genome-scale metabolic model of Vibrio aphrogenes. It holds 12 reactions and 14 genes.
The model file names no subsystems; reactions are grouped by the subsystem or pathway that their identifiers have in BiGG, VMH, KEGG or MetaCyc, so a group may be only a fragment of its pathway.
The model names genes by KEGG entries, such as bxe:Bxe_A0172. These are probably homologs, not this organism's own genes.

- Imidazole acetaldehyde + H2O + NAD <=> 4-Imidazoleacetate + NADH + 2 H+ in the cytosol. Imidazole acetaldehyde:NAD+ oxidoreductase (EC 1.2.1.3), encoded by bxe:Bxe_A0172.
- ATP + PRPP => Phosphoribosyl-ATP + PPi + H+ in the cytosol. Phosphoribosyladenosine Triphosphate:Pyrophosphate Phosphoribosyltransferase (EC 2.4.2.17), encoded by vni:VIBNI_A2292.
- H2O + Phosphoribosyl-ATP => Phosphoribosyl-AMP + PPi + 2 H+ in the cytosol. Phosphoribosyl-Atp Pyrophosphatase (EC 3.6.1.31), encoded by vff:VITFI_CDS0187 or vpa:VP1144.
- H2O + Phosphoribosyl-AMP <=> phosphoribosylformiminoaicar-phosphate in the cytosol. 1-(5-phospho-D-ribosyl)-AMP 1,6-hydrolase (EC 3.5.4.19), encoded by vff:VITFI_CDS0187 or vpa:VP1144.
- phosphoribosylformiminoaicar-phosphate <=> phosphoribulosylformimino-AICAR-phosphate in the cytosol. 1-(5-Phosphoribosyl)-5-[(5-Phosphoribosylamino)Methylideneamino]Imidazole-4-Carboxamide Ketol-Isomerase (EC 5.3.1.16), encoded by vsc:VSVS12_02059.
- phosphoribulosylformimino-AICAR-phosphate + L-Glutamine => D-erythro-imidazol-glycerol-phosphate + L-Glutamate + H+ + AICAR in the cytosol. GLUTAMIDOTRANS-RXN (EC 2.4.2.-, 4.1.3.-, 4.3.2.10), encoded by vpb:VPBB_1068 or vro:BSZ04_13560 or rsy:RSUY_05230.
- L-Glutamate + imidazole acetol-phosphate <=> 2-Oxoglutarate + L-histidinol-phosphate in the cytosol. 5-Amino-2-oxopentanoate:2-oxoglutarate aminotransferase (EC 2.6.1.9), encoded by vas:GT360_09340 or ppr:PBPRB1129.
- L-histidinol-phosphate + H2O => L-Histidinol + Phosphate in the cytosol. HISTIDPHOS-RXN (EC 3.1.3.15), encoded by alus:STSP2_00441 or vtu:IX91_05955.
- NAD + L-Histidinol <=> NADH + H+ + L-Histidinal in the cytosol. Histidinol dehydrogenase (EC 1.1.1.23), encoded by vni:VIBNI_A2291.
- L-Histidinal + H2O + NAD <=> NADH + 2 H+ + L-Histidine in the cytosol. Histidinal dehydrogenase (EC 1.1.1.23), encoded by vni:VIBNI_A2291.
- L-Histidine => Urocanate + NH3 in the cytosol. L-Histidine Ammonia-Lyase (Urocanate-Forming) (EC 4.3.1.3), encoded by ppr:PBPRB0112.
- D-erythro-imidazol-glycerol-phosphate => imidazole acetol-phosphate + H2O in the cytosol. D-erythro-1-(Imidazol-4-yl)glycerol 3-phosphate hydro-lyase (EC 4.2.1.19), encoded by vtu:IX91_05955.

Genes: bxe:Bxe_A0172, vpb:VPBB_1068, vro:BSZ04_13560, rsy:RSUY_05230, alus:STSP2_00441, vtu:IX91_05955, vsc:VSVS12_02059, vas:GT360_09340, ppr:PBPRB1129, ppr:PBPRB0112, vni:VIBNI_A2292, vff:VITFI_CDS0187, vpa:VP1144, vni:VIBNI_A2291